# Cyanoamino acid metabolism - Candidatus Nanosynbacter sp. TM7-008
KEGG pathway nant00460
Organism: Candidatus Nanosynbacter sp. TM7-008 (Prokaryotes > Bacteria > Bacteria incertae sedis > Nanosynbacter)
Projected from a reference pathway through KEGG orthologs, so not all of it need apply to this organism.
Only part of this genome's gene assignments is listed here.
Class: Metabolism > Metabolism of other amino acids

[Reactions]
* Glycine <=> L-Serine. 5,10-Methylenetetrahydrofolate + Glycine + H2O <=> Tetrahydrofolate + L-Serine (R00945, EC 2.1.2.1). Catalysed by glycine hydroxymethyltransferase: glyA (LRM48_003150).
